L-phenylalanine degradation in Aeromonas dhakensis

Class: Amino-acid degradation. Proteins placed by automatic annotation (unreviewed entries).

Sub-pathway: acetoacetate and fumarate from L-phenylalanine
Step 1 of 6: phenylalanine 4-monooxygenase (EC 1.14.16.1). Genes: HMPREF1171_00979 (K1JQZ0)
  (6R)-L-erythro-5,6,7,8-tetrahydrobiopterin + L-phenylalanine + O2 = (4aS,6R)-4a-hydroxy-L-erythro-5,6,7,8-tetrahydrobiopterin + L-tyrosine [RHEA:20273]
